Novobiocin biosynthesis - Pirellula sp. SH-Sr6A
KEGG pathway pir00401
Organism: Pirellula sp. SH-Sr6A (Prokaryotes > Bacteria > Planctomycetota > Pirellula)
Projected from a reference pathway through KEGG orthologs, so not all of it need apply to this organism.
Class: Metabolism > Biosynthesis of other secondary metabolites

Reactions
* L-Tyrosine <=> 3-(4-Hydroxyphenyl)pyruvate. L-Tyrosine + 2-Oxoglutarate <=> 3-(4-Hydroxyphenyl)pyruvate + L-Glutamate (R00734, EC 2.6.1.1, 2.6.1.9). Catalysed by aspartate aminotransferase: aspC (VN12_22965); histidinol-phosphate aminotransferase: hisC (VN12_19465).
